Glyoxylate and dicarboxylate metabolism in Lyngbya confervoides BDU141951
Subsystem of EMBL GEMs Lyngbya confervoides BDU141951, a genome-scale metabolic model of Lyngbya confervoides BDU141951. It holds 3 reactions and 6 genes.
The model file names no subsystems; reactions are grouped by the subsystem or pathway that their identifiers have in BiGG, VMH, KEGG or MetaCyc, so a group may be only a fragment of its pathway.

- Glycolate + O2 → Glyoxylate + Hydrogen peroxide in the cytosol. Glycolate oxidase (EC 1.1.3.15), encoded by (WP_039726984.1 and WP_039726997.1 and WP_039727147.1) or (WP_039726984.1 and WP_039726997.1 and WP_039729984.1).
- Glyoxylate + H2O + O2 → H+ + Hydrogen peroxide + Oxalate in the cytosol. Glyoxylate dehydrogenase (EC 1.2.3.5), encoded by WP_044151090.1.
- Glyoxylate + L-Serine ⇌ Glycine + Hydroxypyruvate in the cytosol. Serine-glyoxilate aminotransferase (EC 2.6.1.45), encoded by WP_039728067.1.

Genes: WP_044151090.1, WP_039726984.1, WP_039726997.1, WP_039727147.1, WP_039729984.1, WP_039728067.1